N-glycan degradation in Botrytis porri

Class: Glycan metabolism. Proteins placed by automatic annotation (unreviewed entries).

Other members. Genes: BPOR_0360g00100 (A0A4Z1KIF0)
